A KEGG organism pathway
Organism: Nocardioides faecalis (Prokaryotes > Bacteria > Actinomycetota > Nocardioides)
The steps and any description are KEGG's general ones. This genome's genes are matched to them by orthology.

Reaction sequence 1 (genes listed for only part of it)
1. Triacylglycerol => 1,2-Diacyl-sn-glycerol. Triacylglycerol + H2O <=> 1,2-Diacyl-sn-glycerol + Fatty acid (R02250, EC 3.1.1.3). Catalysed by triacylglycerol lipase: KG111_00565.
2. 1,2-Diacyl-sn-glycerol => 1-Acylglycerol. 1,2-Diacyl-sn-glycerol + H2O <=> 1-Acylglycerol + Fatty acid (R02687, EC 3.1.1.3). Catalysed by triacylglycerol lipase: KG111_00565.
3. 1-Acylglycerol => Glycerol. Reaction R01351. No gene is listed for this step.

Further reactions
* 1-Acyl-sn-glycerol 3-phosphate => Phosphatidate. Phosphatidate + CoA <=> 1-Acyl-sn-glycerol 3-phosphate + Acyl-CoA (R02241, EC 2.3.1.51). Catalysed by 1-acyl-sn-glycerol-3-phosphate acyltransferase: KG111_09805, KG111_11010.
* 1,2-Diacyl-sn-glycerol => Triacylglycerol. Triacylglycerol + CoA <=> 1,2-Diacyl-sn-glycerol + Acyl-CoA (R02251, EC 2.3.1.20). Catalysed by wax synthase / diacylglycerol O-acyltransferase: KG111_03310, KG111_10095, KG111_11805, KG111_12495.
* sn-Glycerol 3-phosphate => Glycerol. sn-Glycerol 3-phosphate + H2O <=> Glycerol + Orthophosphate (R00841, EC 3.1.3.21). Catalysed by glycerol-1-phosphatase: KG111_09900.
* Glycerol => sn-Glycerol 3-phosphate. ATP + Glycerol <=> ADP + sn-Glycerol 3-phosphate (R00847, EC 2.7.1.30). Catalysed by glycerol kinase: glpK (KG111_08910).
* 1,2-Diacyl-sn-glycerol => Phosphatidate. ATP + 1,2-Diacyl-sn-glycerol <=> ADP + Phosphatidate (R02240, EC 2.7.1.107). Catalysed by diacylglycerol kinase (ATP): KG111_09340.
* D-Glyceraldehyde <=> D-Glycerate. D-Glyceraldehyde + NAD+ + H2O <=> D-Glycerate + NADH + H+ (R01752, EC 1.2.1.3). Catalysed by aldehyde dehydrogenase (NAD+): KG111_02640, KG111_03705, KG111_14665.
* D-Glycerate => 2-Phospho-D-glycerate. D-Glycerate + ATP <=> 2-Phospho-D-glycerate + ADP (R08572, EC 2.7.1.165). Catalysed by glycerate 2-kinase: KG111_11230.

The pathway described above: Glycerolipid metabolism - Nocardioides faecalis
KEGG pathway nfc00561
Class: Metabolism > Lipid metabolism
